# Protein modification > phosphorylation > AGC protein kinase superfamily > protein kinase (AGC-VIII)

Organism: Daucus carota
Source: MapMan bin assignment (PLAZA 5.0)

Genes assigned to this bin (22):
DCAR_000350 DCAR_002053 DCAR_006022 DCAR_006152 DCAR_007747 DCAR_009148 DCAR_009668 DCAR_011173 DCAR_012689 DCAR_013246 DCAR_015063 DCAR_015577 DCAR_019905 DCAR_020771 DCAR_021063 DCAR_021723 DCAR_025066 DCAR_027873 DCAR_029468 DCAR_029730 DCAR_029925 DCAR_030832

Identifier: 18.4.6.5
Parent bin: Protein modification > phosphorylation > AGC protein kinase superfamily
